Solute transport > carrier-mediated transport > BART superfamily > AEC family
Eucalyptus grandis, MapMan bin assignment (PLAZA 5.0)

Identifier: 24.2.5.2
Parent bin: Solute transport > carrier-mediated transport > BART superfamily
Child terms with annotated genes: Solute transport > carrier-mediated transport > BART superfamily > AEC family > auxin efflux transporter (PIN) (16); Solute transport > carrier-mediated transport > BART superfamily > AEC family > auxin transporter (PILS) (11)

Solute transport > carrier-mediated transport > BART superfamily > AEC family > auxin efflux transporter (PIN) (16):
Eucgr.B00948, Eucgr.C00078, Eucgr.L03400, LOC104416514, LOC104419346, LOC104425836, LOC104426795, LOC104426804, LOC104433197, LOC104434793, LOC104443944, LOC104450880, LOC104453716, LOC104455763, LOC104455764, LOC104456932

Solute transport > carrier-mediated transport > BART superfamily > AEC family > auxin transporter (PILS) (11):
- Eucgr.E03440
- Eucgr.J02569
- LOC104419550 (protein PIN-LIKES 3)
- LOC104419551 (protein PIN-LIKES 3)
- LOC104419566 (protein PIN-LIKES 7)
- LOC104422129 (protein PIN-LIKES 2)
- LOC104422855 (uncharacterized LOC104422855)
- LOC104422866 (protein PIN-LIKES 3)
- LOC104425134 (protein PIN-LIKES 6)
- LOC104441317 (protein PIN-LIKES 3)
- LOC104453733 (protein PIN-LIKES 2)
